A KEGG organism pathway
Organism: Dendronephthya gigantea (soft corals) (Eukaryotes > Animals > other Eumetazoa > Cnidarians)
Genes are placed on KEGG's reference pathway by orthology. The organism may not use every step.

Reactions
* Ammonia => Carbamoyl phosphate. 2 ATP + Ammonia + CO2 + H2O <=> 2 ADP + Orthophosphate + Carbamoyl phosphate (R00149, EC 6.3.4.16). Catalysed by carbamoyl-phosphate synthase (ammonia): 114517513.
* Ammonia => L-Glutamine. ATP + L-Glutamate + Ammonia <=> ADP + Orthophosphate + L-Glutamine (R00253, EC 6.3.1.2). Catalysed by glutamine synthetase: 114526365, 114535924.
* L-Glutamate <=> Ammonia. L-Glutamate + NAD+ + H2O <=> 2-Oxoglutarate + Ammonia + NADH + H+ (R00243, EC 1.4.1.3). Catalysed by glutamate dehydrogenase (NAD(P)+): 114530868.
* L-Glutamate <=> Ammonia. L-Glutamate + NADP+ + H2O <=> 2-Oxoglutarate + Ammonia + NADPH + H+ (R00248, EC 1.4.1.3). Catalysed by glutamate dehydrogenase (NAD(P)+): 114530868.
* CO2 => HCO3-. HCO3- + H+ <=> CO2 + H2O (R10092, EC 4.2.1.1). Catalysed by carbonic anhydrase: 114522341, 114523532, 114523533, 114523639, 114523773, 114524927, 114536740.

This pathway is Nitrogen metabolism - Dendronephthya gigantea (soft corals).
KEGG pathway dgt00910
Class: Metabolism > Energy metabolism
